Organism: Flavobacterium subsaxonicum WB 4.1-42 = DSM 21790. Proteins placed by automatic annotation (unreviewed entries).

Other members. Genes: Q766_08885 (A0A0A2ML67)

Pathway: dimethylallyl diphosphate biosynthesis (isoprenoid biosynthesis) in Flavobacterium subsaxonicum WB 4.1-42 = DSM 21790.
